L-leucine biosynthesis in Paenibacillus dendrobii

Class: Amino-acid biosynthesis. Proteins placed by automatic annotation (unreviewed entries).

Sub-pathway: L-leucine from 3-methyl-2-oxobutanoate
Step 1 of 4: 2-isopropylmalate synthase (EC 2.3.3.13). Genes: leuA (GRF59_11255, A0A7X3LIE7)
  3-methyl-2-oxobutanoate + acetyl-CoA + H2O = (2S)-2-isopropylmalate + CoA + H(+) [RHEA:21524]
Step 2 of 4: 3-isopropylmalate dehydratase (EC 4.2.1.33). Genes: leuC (GRF59_00165, A0A7X3IDR0), leuD (GRF59_00170, A0A7X3LGC6)
  (2R,3S)-3-isopropylmalate = (2S)-2-isopropylmalate [RHEA:32287]
Step 3 of 4: 3-isopropylmalate dehydrogenase (EC 1.1.1.85). Genes: leuB (GRF59_11245, A0A7X3ILE8)
  (2R,3S)-3-isopropylmalate + NAD(+) = 4-methyl-2-oxopentanoate + CO2 + NADH [RHEA:32271]
Step 4 of 4: branched-chain-amino-acid transaminase (EC 2.6.1.42). Genes: ilvE (GRF59_24135, A0A7X3LJ05)
  L-leucine + 2-oxoglutarate = 4-methyl-2-oxopentanoate + L-glutamate [RHEA:18321]
  L-valine + 2-oxoglutarate = 3-methyl-2-oxobutanoate + L-glutamate [RHEA:24813]
  L-isoleucine + 2-oxoglutarate = (S)-3-methyl-2-oxopentanoate + L-glutamate [RHEA:24801]
Step 4 of 4: branched-chain-amino-acid transaminase (EC 2.6.1.42). Genes: GRF59_17975 (A0A7X3LH63)
  L-valine + 2-oxoglutarate = 3-methyl-2-oxobutanoate + L-glutamate [RHEA:24813]
  L-leucine + 2-oxoglutarate = 4-methyl-2-oxopentanoate + L-glutamate [RHEA:18321]
  L-isoleucine + 2-oxoglutarate = (S)-3-methyl-2-oxopentanoate + L-glutamate [RHEA:24801]

Not placed at a step:
Other members. Genes: GRF59_12805 (A0A7X3IM17)
